Organism: Nakamurella antarctica. Proteins placed by automatic annotation (unreviewed entries).

Sub-pathway: L-glutamate from L-proline
Step 1 of 2: proline dehydrogenase (EC 1.5.5.2). Genes: EH165_01445 (A0A3G9A0L1)
  L-proline + a quinone = (S)-1-pyrroline-5-carboxylate + a quinol + H(+) [RHEA:23784]
Step 2 of 2: L-glutamate gamma-semialdehyde dehydrogenase (EC 1.2.1.88). Genes: pruA (EH165_01450, A0A3G8ZTB1)
  L-glutamate 5-semialdehyde + NAD(+) + H2O = L-glutamate + NADH + 2 H(+) [RHEA:30235]

Pathway: L-proline degradation into L-glutamate (amino-acid degradation) in Nakamurella antarctica.
